Pathway: Non-homologous end-joining - Nguyenibacter sp. L1
KEGG pathway ngu03450
Organism: Nguyenibacter sp. L1 (Prokaryotes > Bacteria > Alphaproteobacteria > Nguyenibacter)
Genes are placed on KEGG's reference pathway by orthology. The organism may not use every step.
Class: Genetic Information Processing > Replication and repair

[Genes]
- QN315_04600: Ku protein [K10979]
- QN315_04610: Ku protein [K10979]
- ligD (QN315_04605): DNA ligase D [K01971; EC 6.5.1.1]
